Pathway: ABC transporters - Caretta caretta (Loggerhead turtle)
KEGG pathway ccay02010
Organism: Caretta caretta (Loggerhead turtle) (Eukaryotes > Animals > Reptiles > Testudines)
Genes are placed on KEGG's reference pathway by orthology. The organism may not use every step.
Class: Environmental Information Processing > Membrane transport

Genes:
- CFTR (125636148): cystic fibrosis transmembrane conductance regulator [K05031; EC 5.6.1.6]
- ABCC9 (125625018): ATP-binding cassette sub-family C member 9 isoform X1 [K05033]
- ABCA7 (125627310): ATP-binding cassette, subfamily A (ABC1), member 1 [K05641]
- ABCA1 (125637056): ATP-binding cassette, subfamily A (ABC1), member 1 [K05641]
- ABCA2 (125623310): ATP-binding cassette, subfamily A (ABC1), member 2 [K05642]
- ABCA3 (125643405): ATP-binding cassette, subfamily A (ABC1), member 3 [K05643]
- ABCA4 (125641780): ATP-binding cassette, subfamily A (ABC1), member 4 [K05644]
- ABCA12 (125645044): ATP-binding cassette, subfamily A (ABC1), member 12 [K05646]
- ABCA13 (125631868): ATP binding cassette, subfamily A (ABC1), member 13 [K05647]
- ABCA5 (125621084): ATP-binding cassette, subfamily A (ABC1), member 5 [K05648]
- 125621322: ATP-binding cassette, subfamily A (ABC1), member 8 [K05650]
- 125621348: ATP-binding cassette, subfamily A (ABC1), member 9 [K05651]
- ABCB8 (125632978): ATP-binding cassette, subfamily B (MDR/TAP), member 8 [K05655]
- ABCB9 (125622952): ATP-binding cassette, subfamily B (MDR/TAP), member 9 [K05656]
- ABCB10 (125633912): ATP-binding cassette, subfamily B (MDR/TAP), member 10 [K05657]
- ABCB1 (125631396): ATP-dependent translocase ABCB1 isoform X1 [K05659; EC 7.6.2.2]
- ABCB5 (125631512): ATP-binding cassette sub-family B member 5-like isoform X1 [K05660]
- ABCB6 (125644566): ATP-binding cassette, subfamily B (MDR/TAP), member 6 [K05661]
- ABCB7 (125643104): ATP-binding cassette, subfamily B (MDR/TAP), member 7 [K05662]
- ABCB11 (125644804): bile salt export pump isoform X1 [K05664]
- ABCC1 (125643289): multidrug resistance-associated protein 1 isoform X1 [K05665; EC 7.6.2.3]
- ABCC2 (125639667): ATP-binding cassette, subfamily C (CFTR/MRP), member 2 [K05666]
- ABCC3 (125621317): ATP-binding cassette, subfamily C (CFTR/MRP), member 3 [K05667]
- ABCC5 (125643032): ATP-binding cassette, subfamily C (CFTR/MRP), member 5 [K05668]
- ABCC6 (125643290): ATP-binding cassette, subfamily C (CFTR/MRP), member 6 [K05669]
- 125644532: ATP-binding cassette, subfamily C (CFTR/MRP), member 13 [K05670]
- ABCC12 (125620853): ATP-binding cassette, subfamily C (CFTR/MRP), member 12 [K05672]
- ABCC4 (125638085): ATP-binding cassette, subfamily C (CFTR/MRP), member 4 [K05673]
- ABCC10 (125633796): ATP-binding cassette, subfamily C (CFTR/MRP), member 10 [K05674]
- ABCD1 (125628384): ATP-binding cassette sub-family D member 1 [K05675; EC 7.6.2.4]
- ABCD2 (125630399): ATP-binding cassette sub-family D member 2 [K05676; EC 7.6.2.4]
- ABCD3 (125641776): ATP-binding cassette sub-family D member 3 isoform X1 [K05677; EC 7.6.2.4]
- ABCD4 (125639233): lysosomal cobalamin transporter ABCD4 isoform X1 [K05678; EC 7.6.2.8]
- ABCG1 (125643353): ATP-binding cassette, subfamily G (WHITE), member 1 [K05679]
- ABCG4 (125625406): ATP-binding cassette, subfamily G (WHITE), member 4 [K05680]
- 125636249: broad substrate specificity ATP-binding cassette transporter ABCG2-like [K05681]
- 125636250: broad substrate specificity ATP-binding cassette transporter ABCG2-like [K05681]
- 125639750: broad substrate specificity ATP-binding cassette transporter ABCG2-like isoform X1 [K05681]
- 125640378: broad substrate specificity ATP-binding cassette transporter ABCG2-like [K05681]
- ABCG5 (125633706): ATP-binding cassette, subfamily G (WHITE), member 5 (sterolin 1) [K05683]
- ABCG8 (125633566): ATP-binding cassette, subfamily G (WHITE), member 8 (sterolin 2) [K05684]
